Iron-sulfur cluster biosynthesis in Meira miltonrushii

Class: Cofactor biosynthesis. Proteins placed by automatic annotation (unreviewed entries).

Other members. Genes: FA14DRAFT_118934 (A0A316VPL0)
